EMBL GEMs Spiroplasma apis B31: 4 hydroxyphenylacetate catabolism
Organism: Spiroplasma apis B31
7 reactions and 1 gene.
The model file names no subsystems; reactions are grouped by the subsystem or pathway that their identifiers have in BiGG, VMH, KEGG or MetaCyc, so a group may be only a fragment of its pathway.

reaction | equation | compartment | EC | gene rule | PMID
4HOXPACMOF: 4 hydroxyphenylacetate 3 monooxygenase FADH2 | Flavin adenine dinucleotide reduced + O2 + 4-Hydroxyphenylacetate -> Flavin adenine dinucleotide oxidized + H2O + 3-4-Dihydroxyphenylacetate | cytosol | 1.14.14.9 | - | -
DHPDO: 3 4 dihydroxyphenylacetate 2 3 dioxygenase | O2 + 3-4-Dihydroxyphenylacetate -> H+ + 2-Hydroxy-5-carboxymethylmuconate-Semialdehyde | cytosol | 1.13.11.15 | - | -
CMCMSAD: 4 carboxy 2 hydroxymuconate 6 semialdehyde dehydrogenase | H2O + Nicotinamide adenine dinucleotide + 2-Hydroxy-5-carboxymethylmuconate-Semialdehyde -> 2 H+ + Nicotinamide adenine dinucleotide - reduced + 5-Carboxymethyl-2-hydroxymuconate | cytosol | 1.2.1.60 | WP_023788964.1 | -
CMHMI: 5 carboxymethyl 2 hydroxymuconate delta isomerase | 5-Carboxymethyl-2-hydroxymuconate -> 5-Carboxy-2-oxohept-3-enedioate | cytosol | 5.3.3.10 | - | -
OPTCCL: 5 carboxy 2 oxohept 3 enedioate decarboxylation | H+ + 5-Carboxy-2-oxohept-3-enedioate -> CO2 + 2-Hydroxyhepta-2-4-dienedioate | cytosol | - | - | -
2HH24DDH: 2hh24dd hydratase | H2O + 2-Hydroxyhepta-2-4-dienedioate -> 4-Hydroxy-2-ketopimelate | cytosol | - | - | -
4H2KPILY: 4h2kpi Lyase | 4-Hydroxy-2-ketopimelate -> Pyruvate + Succinic semialdehyde | cytosol | 4.1.2.52 | - | -